Organism: Marinithermofilum abyssi. Proteins placed by automatic annotation (unreviewed entries).

Sub-pathway: CTP from cytidine
Step 1 of 3: uridine/cytidine kinase (EC 2.7.1.48). Genes: udk (GCM10011571_08340, A0A8J2VFI1)
  uridine + ATP = UMP + ADP + H(+) [RHEA:16825]
  cytidine + ATP = CMP + ADP + H(+) [RHEA:24674]

Pathway: CTP biosynthesis via salvage pathway (pyrimidine metabolism) in Marinithermofilum abyssi.
